D-alanine biosynthesis in Amphritea atlantica

Class: Amino-acid biosynthesis. Proteins placed by automatic annotation (unreviewed entries).

Sub-pathway: D-alanine from L-alanine
Step 1 of 1: alanine racemase (EC 5.1.1.1). Genes: SAMN03080615_00237 (A0A1H9D076)
  L-alanine = D-alanine [RHEA:20249]
